oleate biosynthesis I (plants)

Organism: Hordeum vulgare subsp. vulgare
Source: BarleyCyc enzyme list, placed on PMN pathways by enzyme name (computationally predicted pathway/genome database)

Identifier: PWY-5147
Synonyms: stearoyl-ACP desaturation pathway
Pathway class: Oleate Biosynthesis
Part of: superpathway of fatty acid biosynthesis II (plant)
Linked pathways: a stearoyl-[acp] -> stearate biosynthesis II (bacteria and plants)
Evidence in the reference record: computational

Summary (from the reference record of this pathway):
In most plants, the primary products of the fatty acid biosynthesis pathway (fatty acid elongation -- saturated) are palmitoyl-ACP (16:0-ACP) and stearoyl-ACP (18:0-ACP) which give rise to the two commonly found saturated fatty acids palmitate (16:0) and stearate (18:0) respectively. In addition to saturated fatty acids, plants also produce a large amount of unsaturated fatty acids such as 16:1, 16:2, 16:3, 18:1, 18:2, and 18:3. Stearoyl-ACP desaturase (a delta9 desaturase) is ubiquitous to plants. It introduces the first double bond to stearoyl-ACP in generating oleoyl-ACP (18:1-ACP) which gives rise to oleate (18:1), the most common mono-unsaturated fatty acid. After free oleate and palmitate have been incorporated into lipids, additional double bounds are inserted to give rise to 16:1, 16:2, 16:3, 18:2, and 18:3 unsaturated fatty acids (glycolipid desaturation, phospholipid desaturation).

Reaction steps:
1. a stearoyl-[acp] + 2 reduced ferredoxin [iron-sulfur] cluster + dioxygen + 2 H+ => an oleoyl-[acp] + 2 oxidized ferredoxin [iron-sulfur] cluster + 2 H2O (EC 1.14.19.2; RXN-7903)
   enzyme: stearoyl-[acyl-carrier-protein] 9-desaturase, encoded by HORVU.MOREX.r3.5HG0486420, HORVU.MOREX.r3.3HG0288610, HORVU.MOREX.r3.3HG0307490, HORVU.MOREX.r3.3HG0309010, HORVU.MOREX.r3.3HG0310210, HORVU.MOREX.r3.5HG0535350, HORVU.MOREX.r3.7HG0668240, HORVU.MOREX.r3.2HG0161410, HORVU.MOREX.r3.5HG0457600, HORVU.MOREX.r3.2HG0101440, HORVU.MOREX.r3.2HG0101470, HORVU.MOREX.r3.2HG0101500, HORVU.MOREX.r3.2HG0106740, HORVU.MOREX.r3.2HG0106840
2. an oleoyl-[acp] + H2O => a soluble [acyl-carrier protein] + oleate + H+ (EC 3.1.2.14; 3.1.2.14-RXN)
   enzyme: Oleoyl-[acyl-carrier-protein] hydrolase, encoded by HORVU.MOREX.r3.5HG0493850, HORVU.MOREX.r3.7HG0648810, HORVU.MOREX.r3.7HG0714350, HORVU.MOREX.r3.2HG0210580
3. oleate + coenzyme A + ATP => oleoyl-CoA + AMP + diphosphate (EC 6.2.1.3; RXN-9644)
   enzyme: acyl-CoA synthetase, encoded by HORVU.MOREX.r3.3HG0276730, HORVU.MOREX.r3.5HG0514190, HORVU.MOREX.r3.7HG0653740, HORVU.MOREX.r3.1HG0016790, HORVU.MOREX.r3.4HG0349170, HORVU.MOREX.r3.5HG0454900, HORVU.MOREX.r3.4HG0355830, HORVU.MOREX.r3.5HG0458980, HORVU.MOREX.r3.5HG0464670, HORVU.MOREX.r3.5HG0470130

Genes (28): HORVU.MOREX.r3.5HG0486420, HORVU.MOREX.r3.3HG0288610, HORVU.MOREX.r3.3HG0307490, HORVU.MOREX.r3.3HG0309010, HORVU.MOREX.r3.3HG0310210, HORVU.MOREX.r3.5HG0535350, HORVU.MOREX.r3.7HG0668240, HORVU.MOREX.r3.2HG0161410, HORVU.MOREX.r3.5HG0457600, HORVU.MOREX.r3.2HG0101440, HORVU.MOREX.r3.2HG0101470, HORVU.MOREX.r3.2HG0101500, HORVU.MOREX.r3.2HG0106740, HORVU.MOREX.r3.2HG0106840, HORVU.MOREX.r3.5HG0493850, HORVU.MOREX.r3.7HG0648810, HORVU.MOREX.r3.7HG0714350, HORVU.MOREX.r3.2HG0210580, HORVU.MOREX.r3.3HG0276730, HORVU.MOREX.r3.5HG0514190, HORVU.MOREX.r3.7HG0653740, HORVU.MOREX.r3.1HG0016790, HORVU.MOREX.r3.4HG0349170, HORVU.MOREX.r3.5HG0454900, HORVU.MOREX.r3.4HG0355830, HORVU.MOREX.r3.5HG0458980, HORVU.MOREX.r3.5HG0464670, HORVU.MOREX.r3.5HG0470130
